MapMan bin: Protein modification > lipidation > Cys-linked S-acylation > protein S-acyltransferase
Species: Sorghum bicolor
Database: MapMan bin assignment (PLAZA 5.0)
Identifier: 18.3.3.1
Parent bin: Protein modification > lipidation > Cys-linked S-acylation

Genes assigned to this bin (3):
- Sobic.004G068100
- LOC8058587 (probable protein S-acyltransferase 23)
- LOC8058404 (protein S-acyltransferase 24)
